Pathway: Cationic antimicrobial peptide (CAMP) resistance - Euhalothece natronophila
KEGG pathway enn01503
Organism: Euhalothece natronophila (Prokaryotes > Bacteria > Cyanobacteriota > Euhalothece)
The steps and any description are KEGG's general ones. This genome's genes are matched to them by orthology.
Only part of this genome's gene assignments is listed here.
Class: Human Diseases > Drug resistance: antimicrobial

Cationic antimicrobial peptides (CAMPs) play an important role in host defense against microbial infection and are key components of the innate immune response. These are found among all classes of life ranging from prokaryotes to humans. In addition to the natural peptides, thousands of synthetic variants have been produced. CAMPs weaken the integrity of the bacterial inner and outer membranes and subsequently kill bacterial cells. On the other hand, bacteria have developed a number of mechanisms against CAMPs. These resistance mechanisms include decreased affinity to CAMPs by substitution of anionic cell surface constituents with cationic molecules; biosynthesis and crosslinking of cell envelope components; external trapping mechanisms that bind or neutralize the CAMPs by direct secretion of proteins, or the release of CAMPs binding molecules from the host cell surface; membrane efflux pumps; and production of peptidases.

Interactions and regulation (reference wiring, genes placed by orthology)
- Key: -> activation, -| inhibition, => induced expression, =| repressed expression, --- binding, -+- dissociation, ..> indirect effect, -/- lost interaction, ... state change.
- lpxA -> KDO2-lipid A

Genes
- lpxA (FRE64_14695): acyl-ACP--UDP-N-acetylglucosamine O-acyltransferase [K00677; EC 2.3.1.129]
- FRE64_15075: N-acetylmuramoyl-L-alanine amidase [K01448; EC 3.5.1.28]
- FRE64_15280: N-acetylmuramoyl-L-alanine amidase [K01448; EC 3.5.1.28]
- FRE64_00925: PDZ domain-containing protein [K04771; EC 3.4.21.107]
- FRE64_10245: efflux RND transporter permease subunit [K18138]
- FRE64_11330: efflux RND transporter permease subunit [K18138]
